RNA processing > RNA modification > tRNA methylation > tRNA adenosine-methyltransferase (TRM13)
Eucalyptus grandis, MapMan bin assignment (PLAZA 5.0)

Identifier: 16.5.7.12
Parent bin: RNA processing > RNA modification > tRNA methylation

Genes assigned to this bin (2):
- Eucgr.L00887
- LOC104456606 (tRNA:m(4)X modification enzyme TRM13 homolog)
